# Rhodococcus sp. 21391

Carbohydrate-active enzymes of this genome, by CAZy family (locus or protein name [GenBank protein]).
Taxonomy ID: 2683591
Lineage: cellular organisms; Bacteria; Bacillati; Actinomycetota; Actinomycetes; Mycobacteriales; Nocardiaceae; Rhodococcus; unclassified Rhodococcus (in: high G+C Gram-positive bacteria)
Glycoside Hydrolases (GH) in 55 proteins; GlycosylTransferases (GT) in 65 proteins; Carbohydrate Esterases (CE) in 7 proteins; Carbohydrate-Binding Modules (CBM) in 6 proteins

GH1 (1): GO592_09150 [QQZ16325.1]
GH2 (1): GO592_20990 [QQZ12282.1]
GH3 (1): GO592_23625 [QQZ12747.1]
GH13 (6): GO592_28275 [QQZ13577.1]; GO592_07080 [QQZ15945.1]; GO592_19515 (TreS) [QQZ12008.1]; GO592_07360 [QQZ15995.1]; GO592_09025 (TreY) [QQZ16301.1]; GO592_26775 (TreS) [QQZ13307.1]
GH15 (3): GO592_41330 [QQZ18582.1]; GO592_27235 (OtsB) [QQZ13394.1]; GO592_07940 [QQZ16105.1]
GH16 (2): GO592_20940 [QQZ12272.1]; GO592_20930 [QQZ12270.1]
GH19 (1): GO592_37185 [QQZ19103.1]
GH23 (2): GO592_41940 [QQZ18686.1]; GO592_35905 [QQZ18896.1]
GH25 (1): GO592_31820 [QQZ14215.1]
GH36 (1): GO592_22300 [QQZ12524.1]
GH42 (1): GO592_22320 [QQZ12528.1]
GH43 (2): GO592_05800 [QQZ15711.1]; GO592_22535 [QQZ12564.1]
GH57 (1): GO592_17200 [QQZ17673.1]
GH63 (1): GO592_31790 [QQZ14209.1]
GH65 (2): GO592_13420 (OtsB) (fragment) [QQZ17035.1]; GO592_22715 [QQZ12598.1]
GH76 (1): GO592_22090 [QQZ12487.1]
GH77 (1): GO592_25430 (MalQ) [QQZ13066.1]
GH88 (1): GO592_42085 [QQZ19598.1]
GH178 (1): GO592_26270 [QQZ13215.1]
GH183 (7): GO592_37140 [QQZ19095.1]; GO592_31285 [QQZ18078.1]; GO592_39120 [QQZ18255.1]; GO592_02285 [QQZ15059.1]; GO592_06330 [QQZ15808.1]; GO592_09305 [QQZ16356.1]; GO592_23580 [QQZ12739.1]
GH183+GH25 (1): GO592_37180 [QQZ19102.1]
GHnc (12): GO592_12550 [QQZ16875.1]; GO592_34985 [QQZ18745.1]; GO592_39315 [QQZ18275.1]; GO592_20905 [QQZ12265.1]; GO592_24795 [QQZ12955.1]; GO592_17630 [QQZ11669.1]; GO592_19810 [QQZ12061.1]; GO592_20520 [QQZ12194.1]; GO592_21385 [QQZ12352.1]; GO592_17625 [QQZ11668.1]; GO592_19815 [QQZ12062.1]; GO592_20145 [QQZ12124.1]
GT1 (3): GO592_16015 [QQZ17467.1]; GO592_25420 [QQZ13064.1]; GO592_31845 [QQZ14217.1]
GT2 (18): GO592_12770 [QQZ16918.1]; GO592_29100 [QQZ13720.1]; GO592_25840 [QQZ13139.1]; GO592_19035 [QQZ11929.1]; GO592_19325 (MftF) [QQZ11974.1]; GO592_22650 [QQZ12587.1]; GO592_20975 [QQZ12279.1]; GO592_10160 [QQZ16513.1]; GO592_29105 [QQZ13721.1]; GO592_29320 [QQZ13760.1]; GO592_08790 [QQZ16257.1]; GO592_22635 [QQZ12584.1]; GO592_21080 [QQZ12299.1]; GO592_18040 [QQZ11744.1]; GO592_20970 [QQZ12278.1]; GO592_28365 [QQZ13593.1]; GO592_29080 [QQZ13716.1]; GO592_20965 [QQZ12277.1]
GT4 (16): GO592_13055 [QQZ16966.1]; GO592_17205 [QQZ17674.1]; GO592_23670 [QQZ17998.1]; GO592_04570 [QQZ17773.1]; GO592_15405 [QQZ17364.1]; GO592_03990 [QQZ15375.1]; GO592_19855 (GlgA) [QQZ12070.1]; GO592_22645 [QQZ12586.1]; GO592_26280 [QQZ13217.1]; GO592_21085 [QQZ12300.1]; GO592_33435 [QQZ14465.1]; GO592_21090 [QQZ12301.1]; GO592_04175 (MshA) [QQZ15411.1]; GO592_08700 [QQZ16241.1]; GO592_21125 [QQZ12308.1]; GO592_29330 [QQZ13762.1]
GT4+GT4 (1): GO592_22600 [QQZ12577.1]
GT20 (2): GO592_13065 [QQZ16968.1]; GO592_26015 [QQZ13169.1]
GT28 (1): GO592_08870 (MurG) [QQZ16273.1]
GT35 (1): GO592_07085 (GlgP) [QQZ15946.1]
GT39 (1): GO592_21430 [QQZ17966.1]
GT51 (4): GO592_28095 [QQZ18050.1]; GO592_14450 [QQZ17217.1]; GO592_32300 [QQZ14292.1]; GO592_32260 [QQZ14285.1]
GT53 (3): GO592_05665 [QQZ17780.1]; GO592_29245 [QQZ13746.1]; GO592_29250 [QQZ13747.1]
GT81 (1): GO592_19880 [QQZ17950.1]
GT83 (2): GO592_29095 [QQZ13719.1]; GO592_06220 [QQZ15788.1]
GT85 (1): GO592_29215 [QQZ13741.1]
GT87 (3): GO592_20120 [QQZ12119.1]; GO592_08740 [QQZ16247.1]; GO592_26325 [QQZ13226.1]
GT89 (1): GO592_29305 [QQZ18065.1]
GT119 (3): GO592_08865 (FtsW) [QQZ16272.1]; GO592_30980 [QQZ14066.1]; GO592_12310 [QQZ16837.1]
GTnc (4): GO592_13050 [QQZ16965.1]; GO592_13045 [QQZ16964.1]; GO592_12845 [QQZ17843.1]; GO592_40225 [QQZ18417.1]
CE1 (3): GO592_24810 [QQZ18012.1]; GO592_29295 [QQZ13756.1]; GO592_29300 [QQZ13757.1]
CE4 (1): GO592_27090 (PuuE) [QQZ13366.1]
CE9 (1): GO592_06550 [QQZ15847.1]
CE14 (2): GO592_20505 (McA) [QQZ17956.1]; GO592_20090 (MshB) [QQZ12115.1]
CBM48+GH13 (4): GO592_17250 (GlgX) [QQZ17683.1]; GO592_07075 (GlgB) [QQZ15944.1]; GO592_09030 (GlgX) [QQZ16302.1]; GO592_09000 (TreZ) [QQZ16296.1]
CBM50 (2): GO592_41800 [QQZ18663.1]; GO592_40450 [QQZ18452.1]